Hgs
Organism: Rattus norvegicus (translated from human by orthology)
Modification: phosphorylation
Evidence: text mining, prediction, high-throughput screens or automatic expansion of pathway diagrams; not curated as such by hand; the effect may be indirect

Proteins and sites reported downstream:
1. Met: Tyr1235 [NCI-PID; PMID 12686592, 16227611]; Tyr1236 [NCI-PID; PMID 12686592, 16227611]